Organism: Brassica oleracea
Source: MapMan bin assignment (PLAZA 5.0)

Genes assigned to this bin (3):
- BolC9t53210H
- BolC3t15990H
- BolC3t20950H

MapMan bin: RNA processing > pre-mRNA splicing > U2-type-intron-specific major spliceosome > U5 small nuclear ribonucleoprotein particle (snRNP) > protein factor (PRPF6/PRP1/STA1)
Identifier: 16.2.1.4.5
Parent bin: RNA processing > pre-mRNA splicing > U2-type-intron-specific major spliceosome > U5 small nuclear ribonucleoprotein particle (snRNP)
